Organism: Chara braunii
Source: MapMan bin assignment (PLAZA 5.0)

Genes assigned to this bin (1):
- CBR_g23945

MapMan bin: Secondary metabolism > terpenoids > isoprenyl diphosphate biosynthesis > farnesyl diphosphate synthase
Identifier: 9.1.3.2
Parent bin: Secondary metabolism > terpenoids > isoprenyl diphosphate biosynthesis
